Rft1
Organism: Rattus norvegicus (translated from human by orthology)
Identifier: A0A8I5YBU4

Regulation collected from pathway and interaction resources:
- Myc (Myc proto-oncogene protein) activates Rft1 [SPIKE; PMID 17093053]
- Foxp3 regulates transcription of Rft1 [HTRIdb; PMID 20554955]